Organism: Pelotomaculum thermopropionicum SI. Proteins placed by automatic annotation (unreviewed entries).

Sub-pathway: GMP from XMP (L-Gln route)
Step 1 of 1: GMP synthase (glutamine-hydrolyzing) (EC 6.3.5.2). Genes: guaA (PTH_2551, A5CZ57)
  XMP + L-glutamine + ATP + H2O = GMP + L-glutamate + AMP + diphosphate + 2 H(+) [RHEA:11680]

Pathway: GMP biosynthesis (purine metabolism) in Pelotomaculum thermopropionicum SI.
